A KEGG organism pathway
Organism: Massilia oculi (Prokaryotes > Bacteria > Betaproteobacteria > Massilia)
The steps and any description are KEGG's general ones. This genome's genes are matched to them by orthology.

## Reaction sequence 1
1. Nitrate <=> Nitrite. Nitrite + Acceptor + H2O <=> Nitrate + Reduced acceptor (R00798, EC 1.7.99.-). Catalysed by assimilatory nitrate reductase catalytic subunit: DIR46_08430.
2. Nitrite => Ammonia. Ammonia + 3 NAD+ + 2 H2O <=> Nitrite + 3 NADH + 3 H+ (R00787, EC 1.7.1.15, 1.7.1.4). Catalysed by nitrite reductase (NADH) large subunit: DIR46_08445; nitrite reductase (NADH) small subunit: nirD (DIR46_08440); nitrite reductase [NAD(P)H] large subunit: DIR46_08435. Alternatively: Ammonia + 3 NADP+ + 2 H2O <=> Nitrite + 3 NADPH + 3 H+ (R00789, EC 1.7.1.4). Catalysed by nitrite reductase [NAD(P)H] large subunit: DIR46_08435.

## Further reactions
  Ammonia => L-Glutamine. ATP + L-Glutamate + Ammonia <=> ADP + Orthophosphate + L-Glutamine (R00253, EC 6.3.1.2). Catalysed by glutamine synthetase: DIR46_15985.
  L-Glutamate <=> Ammonia. L-Glutamate + NAD+ + H2O <=> 2-Oxoglutarate + Ammonia + NADH + H+ (R00243, EC 1.4.1.2). Catalysed by glutamate dehydrogenase: DIR46_15380.
  L-Glutamate <=> Ammonia. L-Glutamate + NADP+ + H2O <=> 2-Oxoglutarate + Ammonia + NADPH + H+ (R00248, EC 1.4.1.13). Catalysed by glutamate synthase (NADPH) large chain: DIR46_14290; glutamate synthase (NADPH) small chain: gltD (DIR46_14295).
  L-Glutamine => L-Glutamate. 2 L-Glutamate + NADP+ <=> L-Glutamine + 2-Oxoglutarate + NADPH + H+ (R00114, EC 1.4.1.13). Catalysed by glutamate synthase (NADPH) large chain: DIR46_14290; glutamate synthase (NADPH) small chain: gltD.
  CO2 => HCO3-. HCO3- + H+ <=> CO2 + H2O (R10092, EC 4.2.1.1). Catalysed by carbonic anhydrase: DIR46_15960, DIR46_09295; carbonic anhydrase: DIR46_17455.
  HCO3- + Cyanate => Carbamate. Cyanate + H+ + HCO3- <=> CO2 + Carbamate (R03546, EC 4.2.1.104). Catalysed by cyanate lyase: cynS (DIR46_09290).
  2-Nitropropane => Nitrite. Ethylnitronate + Oxygen + Reduced FMN <=> Acetaldehyde + Nitrite + FMN + H2O (R00025, EC 1.13.12.16). Catalysed by nitronate monooxygenase: DIR46_13470, DIR46_20115, DIR46_05250.

## Other genes on the map
  DIR46_08450: MFS transporter [K02575]
  DIR46_05055: nitrate transporter [K15576]
  ntrB (DIR46_05050): nitrate ABC transporter, permease protein [K15577]
  DIR46_05045: nitrate ABC transporter ATP-binding protein [K15578; EC 7.3.2.4]

Name of this pathway: Nitrogen metabolism - Massilia oculi
KEGG pathway mtim00910
Class: Metabolism > Energy metabolism
